(R)-pantothenate biosynthesis in Pseudomonas alkylphenolica

Class: Cofactor biosynthesis. Proteins placed by automatic annotation (unreviewed entries).

Sub-pathway: (R)-pantoate from 3-methyl-2-oxobutanoate
Step 1 of 2: 3-methyl-2-oxobutanoate hydroxymethyltransferase (EC 2.1.2.11). Genes: panB (GPJ81_04240, A0A6I6GNN9)
  (6R)-5,10-methylene-5,6,7,8-tetrahydrofolate + 3-methyl-2-oxobutanoate + H2O = 2-dehydropantoate + (6S)-5,6,7,8-tetrahydrofolate [RHEA:11824]
Step 2 of 2: 2-dehydropantoate 2-reductase (EC 1.1.1.169). Genes: GPJ81_05300 (A0A6I6GP66), GPJ81_09160 (A0A6I6H6J9)
  (R)-pantoate + NADP(+) = 2-dehydropantoate + NADPH + H(+) [RHEA:16233]

Sub-pathway: (R)-pantothenate from (R)-pantoate and beta-alanine
Step 1 of 1: pantoate--beta-alanine ligase (AMP-forming) (EC 6.3.2.1). Genes: panC (GPJ81_04235, A0A6I6GSJ6)
  (R)-pantoate + beta-alanine + ATP = (R)-pantothenate + AMP + diphosphate + H(+) [RHEA:10912]
